Folate biosynthesis - Kwoniella dendrophila
KEGG pathway kep00790
Organism: Kwoniella dendrophila (Eukaryotes > Fungi > Basidiomycetes > Tremellomycetes)
Projected from a reference pathway through KEGG orthologs, so not all of it need apply to this organism.
Class: Metabolism > Metabolism of cofactors and vitamins

[Tetrahydrofolate biosynthesis, GTP => THF (module M00126, partly present)]
(1) GTP => Formamidopyrimidine nucleoside triphosphate. GTP + H2O <=> Formamidopyrimidine nucleoside triphosphate (R00428, EC 3.5.4.16). Catalysed by GTP cyclohydrolase IA: L201_004684 (91095354).
(2) Formamidopyrimidine nucleoside triphosphate => 2,5-Diaminopyrimidine nucleoside triphosphate. Formamidopyrimidine nucleoside triphosphate + H2O <=> 2,5-Diaminopyrimidine nucleoside triphosphate + Formate (R05046, EC 3.5.4.16). Catalysed by GTP cyclohydrolase IA: L201_004684.
(3) 2,5-Diaminopyrimidine nucleoside triphosphate <=> 2,5-Diamino-6-(5'-triphosphoryl-3',4'-trihydroxy-2'-oxopentyl)-amino-4-oxopyrimidine (R05048, EC 3.5.4.16). Catalysed by GTP cyclohydrolase IA: L201_004684.
(4) 2,5-Diamino-6-(5'-triphosphoryl-3',4'-trihydroxy-2'-oxopentyl)-amino-4-oxopyrimidine => 7,8-Dihydroneopterin 3'-triphosphate. 7,8-Dihydroneopterin 3'-triphosphate + H2O <=> 2,5-Diamino-6-(5'-triphosphoryl-3',4'-trihydroxy-2'-oxopentyl)-amino-4-oxopyrimidine (R04639, EC 3.5.4.16). Catalysed by GTP cyclohydrolase IA: L201_004684.
(5) 7,8-Dihydroneopterin 3'-triphosphate => Dihydroneopterin phosphate. Reaction R04638. No gene is listed for this step.
(6) Dihydroneopterin phosphate => 7,8-Dihydroneopterin. Reaction R04621. No gene is listed for this step.
- Alternative to steps 5-6: 7,8-Dihydroneopterin 3'-triphosphate => 7,8-Dihydroneopterin. 7,8-Dihydroneopterin 3'-triphosphate + 3 H2O <=> 7,8-Dihydroneopterin + 3 Orthophosphate (R04620, EC 3.1.3.1). Catalysed by alkaline phosphatase D: L201_000587 (91091259), L201_002028 (91092700).
(7) 7,8-Dihydroneopterin => 6-(Hydroxymethyl)-7,8-dihydropterin. 7,8-Dihydroneopterin <=> Glycolaldehyde + 6-(Hydroxymethyl)-7,8-dihydropterin (R03504, EC 4.1.2.25). Catalysed by dihydroneopterin aldolase / 2-amino-4-hydroxy-6-hydroxymethyldihydropteridine diphosphokinase / dihydropteroate synthase: L201_000969 (91091641).
(8) 6-(Hydroxymethyl)-7,8-dihydropterin => 6-Hydroxymethyl-7,8-dihydropterin diphosphate. ATP + 6-(Hydroxymethyl)-7,8-dihydropterin <=> AMP + 6-Hydroxymethyl-7,8-dihydropterin diphosphate (R03503, EC 2.7.6.3). Catalysed by dihydroneopterin aldolase / 2-amino-4-hydroxy-6-hydroxymethyldihydropteridine diphosphokinase / dihydropteroate synthase: L201_000969.
(9) From the product of step 7: 6-(Hydroxymethyl)-7,8-dihydropterin => Dihydropteroate. 6-(Hydroxymethyl)-7,8-dihydropterin + 4-Aminobenzoate <=> Dihydropteroate + H2O (R03066, EC 2.5.1.15). Catalysed by dihydroneopterin aldolase / 2-amino-4-hydroxy-6-hydroxymethyldihydropteridine diphosphokinase / dihydropteroate synthase: L201_000969.
(10) From the product of step 8: 6-Hydroxymethyl-7,8-dihydropterin diphosphate => Dihydropteroate. 6-Hydroxymethyl-7,8-dihydropterin diphosphate + 4-Aminobenzoate <=> Diphosphate + Dihydropteroate (R03067, EC 2.5.1.15). Catalysed by dihydroneopterin aldolase / 2-amino-4-hydroxy-6-hydroxymethyldihydropteridine diphosphokinase / dihydropteroate synthase: L201_000969.
(11) Dihydropteroate => Dihydrofolate. ATP + Dihydropteroate + L-Glutamate <=> ADP + Orthophosphate + Dihydrofolate (R02237, EC 6.3.2.17). Catalysed by folylpolyglutamate synthase: L201_001058 (91091730).
(12) Dihydrofolate <=> Tetrahydrofolate. Tetrahydrofolate + NAD+ <=> Dihydrofolate + NADH + H+ (R00936, EC 1.5.1.3). Catalysed by dihydrofolate reductase: L201_001637 (91092309). Alternatively: Tetrahydrofolate + NADP+ <=> Dihydrofolate + NADPH + H+ (R00939, EC 1.5.1.3). Catalysed by dihydrofolate reductase: L201_001637.

[Further reactions]
- GTP => 2,5-Diamino-6-(5-phospho-D-ribosylamino)pyrimidin-4(3H)-one. GTP + 4 H2O <=> Formate + 2,5-Diamino-6-(5-phospho-D-ribosylamino)pyrimidin-4(3H)-one + 2 Orthophosphate (R00425, EC 3.5.4.25). Catalysed by GTP cyclohydrolase II: L201_002661 (91093333).
- Dihydrofolate <=> Folate. Dihydrofolate + NAD+ <=> Folate + NADH + H+ (R02235, EC 1.5.1.3). Catalysed by dihydrofolate reductase: L201_001637.
- Folate => Tetrahydrofolate. Tetrahydrofolate + 2 NAD+ <=> Folate + 2 NADH + 2 H+ (R00937, EC 1.5.1.3). Catalysed by dihydrofolate reductase: L201_001637.
- Tetrahydrofolate <=> THF-L-glutamate. ATP + Tetrahydrofolate + L-Glutamate <=> ADP + Orthophosphate + THF-L-glutamate (R00942, EC 6.3.2.17). Catalysed by folylpolyglutamate synthase: L201_001058.
- Folate => Tetrahydrofolate. Tetrahydrofolate + 2 NADP+ <=> Folate + 2 NADPH + 2 H+ (R00940, EC 1.5.1.3). Catalysed by dihydrofolate reductase: L201_001637.
- Dihydrofolate <=> Folate. Dihydrofolate + NADP+ <=> Folate + NADPH + H+ (R02236, EC 1.5.1.3). Catalysed by dihydrofolate reductase: L201_001637.
- 6-Pyruvoyltetrahydropterin => 6-Lactoyl-5,6,7,8-tetrahydropterin. 6-Lactoyl-5,6,7,8-tetrahydropterin + NADP+ <=> 6-Pyruvoyltetrahydropterin + NADPH + H+ (R04285, EC 1.1.1.184). Catalysed by carbonyl reductase 1: L201_000945 (91091617).
- 7,8-Dihydrobiopterin => Tetrahydrobiopterin. Tetrahydrobiopterin + NADP+ <=> 7,8-Dihydrobiopterin + NADPH + H+ (R11765, EC 1.5.1.3). Catalysed by dihydrofolate reductase: L201_001637.
- Sepiapterin => 7,8-Dihydrobiopterin. 7,8-Dihydrobiopterin + NADP+ <=> Sepiapterin + NADPH + H+ (R02975, EC 1.1.1.184). Catalysed by carbonyl reductase 1: L201_000945.
- Chorismate => 4-Amino-4-deoxychorismate. Chorismate + L-Glutamine <=> 4-Amino-4-deoxychorismate + L-Glutamate (R01716, EC 2.6.1.85). Catalysed by para-aminobenzoate synthetase: L201_005222 (91095892).
- 4-Amino-4-deoxychorismate => 4-Aminobenzoate. 4-Amino-4-deoxychorismate <=> 4-Aminobenzoate + Pyruvate (R05553, EC 4.1.3.38). Catalysed by 4-amino-4-deoxychorismate lyase: L201_000633 (91091305).
- THF-polyglutamate <=> THF-polyglutamate. ATP + THF-polyglutamate(n) + L-Glutamate <=> ADP + Orthophosphate + THF-polyglutamate(n+1) (R04241, EC 6.3.2.17). Catalysed by folylpolyglutamate synthase: L201_001058.
